Pathway: Ubiquinone and other terpenoid-quinone biosynthesis - Natronobacterium gregoryi
KEGG pathway nge00130
Organism: Natronobacterium gregoryi (Prokaryotes > Archaea > Methanobacteriota > Natronobacterium)
Genes are placed on KEGG's reference pathway by orthology. The organism may not use every step.
Class: Metabolism > Metabolism of cofactors and vitamins

Ubiquinone (UQ), also called coenzyme Q, and plastoquinone (PQ) are electron carriers in oxidative phosphorylation and photosynthesis, respectively. The quinoid nucleus of ubiquinone is derived from the shikimate pathway; 4-hydroxybenzoate is directly formed from chorismate in bacteria, while it can be formed from either chorismate or tyrosine in yeast. The following biosynthesis of terpenoid moiety involves reactions of prenylation, decarboxylation, and three hydroxylations alternating with three methylations. The order of these reactions are somewhat different between bacteria and yeast. Phylloquinone (vitamin K1), menaquinone (vitamin K2), and tocopherol (vitamin E) are fat-soluble vitamins. Phylloquinone is a compound present in all photosynthetic plants serving as a cofactor for photosystem I-mediated electron transport. Menaquinone is an obligatory component of the electron-transfer pathway in bacteria.

Menaquinone biosynthesis, chorismate (+ polyprenyl-PP) => menaquinol (module M00116, partly present)
Step 1: Chorismate <=> Isochorismate (R01717, EC 5.4.4.2). Catalysed by menaquinone-specific isochorismate synthase: Natgr_0062.
Step 2: Isochorismate => 2-Succinyl-5-enolpyruvyl-6-hydroxy-3-cyclohexene-1-carboxylate. Isochorismate + 2-Oxoglutarate <=> 2-Succinyl-5-enolpyruvyl-6-hydroxy-3-cyclohexene-1-carboxylate + CO2 (R08165, EC 2.2.1.9). Catalysed by 2-succinyl-5-enolpyruvyl-6-hydroxy-3-cyclohexene-1-carboxylate synthase: Natgr_0063.
Step 3: 2-Succinyl-5-enolpyruvyl-6-hydroxy-3-cyclohexene-1-carboxylate => (1R,6R)-6-Hydroxy-2-succinylcyclohexa-2,4-diene-1-carboxylate. Reaction R08166. No gene is listed for this step.
Step 4: (1R,6R)-6-Hydroxy-2-succinylcyclohexa-2,4-diene-1-carboxylate => 2-Succinylbenzoate. 2-Succinylbenzoate + H2O <=> (1R,6R)-6-Hydroxy-2-succinylcyclohexa-2,4-diene-1-carboxylate (R04031, EC 4.2.1.113). Catalysed by o-succinylbenzoate synthase: Natgr_0211.
Step 5: 2-Succinylbenzoate => 2-Succinylbenzoyl-CoA. ATP + 2-Succinylbenzoate + CoA <=> AMP + Diphosphate + 2-Succinylbenzoyl-CoA (R04030, EC 6.2.1.26). Catalysed by o-succinylbenzoate---CoA ligase: Natgr_0212.
Step 6: 2-Succinylbenzoyl-CoA <=> 1,4-Dihydroxy-2-naphthoyl-CoA. 2-Succinylbenzoyl-CoA <=> 1,4-Dihydroxy-2-naphthoyl-CoA + H2O (R07263, EC 4.1.3.36). Catalysed by naphthoate synthase: Natgr_0067.
Step 7: 1,4-Dihydroxy-2-naphthoyl-CoA => 1,4-Dihydroxy-2-naphthoate. Reaction R07262. No gene is listed for this step.
Step 8: 1,4-Dihydroxy-2-naphthoate + all-trans-Polyprenyl diphosphate => Demethylmenaquinol. all-trans-Polyprenyl diphosphate + 1,4-Dihydroxy-2-naphthoate <=> Demethylmenaquinol + Diphosphate + CO2 (R10757, EC 2.5.1.74). Catalysed by 1,4-dihydroxy-2-naphthoate polyprenyltransferase: Natgr_0210.
Step 9: Demethylmenaquinol => Menaquinol. Reaction R09736. No gene is listed for this step.
